Organism: Cucumis sativus L.
Source: MapMan bin assignment (PLAZA 5.0)

Genes assigned to this bin (1):
- CsaV3_3G035280

MapMan bin: External stimuli response > gravity > sensing and signalling > ubiquitin protein ligase (SGR9)
Identifier: 26.3.1.1
Parent bin: External stimuli response > gravity > sensing and signalling
